Organism: Galleria mellonella. Proteins placed by automatic annotation (unreviewed entries).

Other members. Genes: LOC113509681 (A0A6J1W805), LOC113511478 (A0A6J1WBU4), LOC113511566 (A0A6J1WC03), LOC113511587 (A0A6J1WCZ4), LOC113512349 (A0A6J1WE56), LOC113512303 (A0A6J1WEU3), LOC113514080 (A0A6J1WHR9), LOC113515141 (A0A6J1WK71), LOC113516552 (A0A6J1WNM4), LOC113513771 (A0A6J1WP04), LOC113516964 (A0A6J1WQ74), LOC113517188 (A0A6J1WQW2), LOC113517701 (A0A6J1WRU5), LOC113519647 (A0A6J1WW82), LOC113517363 (A0A6J1WY82), LOC113521538 (A0A6J1X0N1), LOC113522715 (A0A6J1X3Z9), LOC113521207 (A0A6J1X7G9), LOC113523325 (A0A6J1X9K7), LOC113509476 (A0A6J3BUD2), LOC113518531 (A0A6J3C3U0)

Pathway: protein ubiquitination (protein modification) in Galleria mellonella.
